A KEGG organism pathway
Organism: Dreissena polymorpha (zebra mussel) (Eukaryotes > Animals > other Protostomes > Mollusks)
Projected from a reference pathway through KEGG orthologs, so not all of it need apply to this organism.

[Genes]
* 127843731: X-ray repair cross-complementing protein 6-like isoform X1 [K10884]
* 127858403: X-ray repair cross-complementing protein 5-like isoform X1 [K10885]
* 127866349: DNA-dependent protein kinase catalytic subunit-like isoform X1 [K06642; EC 2.7.11.1]
* 127839443: DNA polymerase lambda-like [K03512; EC 2.7.7.7, 4.2.99.-]
* 127862315: DNA ligase 4-like [K10777; EC 6.5.1.1]
* 127862389: DNA ligase 4-like [K10777; EC 6.5.1.1]
* 127835743: DNA repair protein XRCC4-like [K10886]
* 127877166: DNA repair protein RAD50-like [K10866; EC 3.6.-.-]
* 127867645: double-strand break repair protein MRE11-like isoform X1 [K10865]
* 127846533: flap endonuclease 1-like [K04799; EC 3.1.-.-]

The pathway described above: Non-homologous end-joining - Dreissena polymorpha (zebra mussel)
KEGG pathway dpol03450
Class: Genetic Information Processing > Replication and repair
